Organism: Spirodela polyrhiza
Source: MapMan bin assignment (PLAZA 5.0)

Genes assigned to this bin (1):
- Spipo1G0099800

MapMan bin: Cellular respiration > oxidative phosphorylation > cytochrome c oxidase complex > accessory assembly components > membrane insertase component COX18/Oxa1
Identifier: 2.4.5.2.6
Parent bin: Cellular respiration > oxidative phosphorylation > cytochrome c oxidase complex > accessory assembly components
